Organism: Mus musculus
Source: Rat Genome Database disease ontology annotations
Evidence codes: ISO sequence orthology

Genes annotated directly (1):
- Tubb5 (tubulin, beta 5 class I): ISO from OMIM; ISO from ClinVar PMID:25741868

Disease: congenital symmetric circumferential skin creases 1
A multiple benign circumferential skin creases on limbs characterized by folding of excess skin, which leads to ringed creases, primarily of the limbs, intellectual disability, cleft palate, and dysmorphic features that has material basis in heterozygous mutation in the TUBB gene on chromosome 6p21.33.
Identifier: DOID:0112242
Synonyms: CSCSC1; MULTIPLE BENIGN CIRCUMFERENTIAL SKIN CREASES ON LIMBS 1
Parent terms: is a autosomal dominant disease; is a multiple benign circumferential skin creases on limbs
